A KEGG organism pathway
Organism: Chromobacterium rhizoryzae (Prokaryotes > Bacteria > Betaproteobacteria > Chromobacterium)
Projected from a reference pathway through KEGG orthologs, so not all of it need apply to this organism.

Reactions
(5S,6S)-6-Amino-5-hydroxycyclohexa-1,3-diene-1-carboxylate <=> (1R,6S)-6-Amino-5-oxocyclohex-2-ene-1-carboxylate (R09707, EC 5.3.3.17). Catalysed by trans-2,3-dihydro-3-hydroxyanthranilate isomerase: D1345_18035.
Chorismate => Anthranilate. Chorismate + L-Glutamine <=> Anthranilate + Pyruvate + L-Glutamate (R00986, EC 4.1.3.27). Catalysed by anthranilate synthase component I: D1345_09690, D1345_00245; anthranilate synthase component II: D1345_11585, D1345_00250.

The pathway described above: Phenazine biosynthesis - Chromobacterium rhizoryzae
KEGG pathway crz00405
Class: Metabolism > Biosynthesis of other secondary metabolites
